S-adenosyl-L-methionine biosynthesis in Buttiauxella izardii

Class: Amino-acid biosynthesis. Proteins placed by automatic annotation (unreviewed entries).

Sub-pathway: S-adenosyl-L-methionine from L-methionine
Step 1 of 1: methionine adenosyltransferase (EC 2.5.1.6). Genes: metK (D6029_11420, A0A3A5JS87), metK (D6029_20025, A0A3A5JXH3)
  L-methionine + ATP + H2O = S-adenosyl-L-methionine + phosphate + diphosphate [RHEA:21080]
